# Cellular respiration > glycolysis > methylglyoxal degradation > hydroxy-acyl-glutathione hydrolase (GLX2)

Organism: Medicago truncatula
Source: MapMan bin assignment (PLAZA 5.0)

Genes assigned to this bin (3):
- Medtr2g099090
- Medtr4g068100
- Medtr5g068440

Identifier: 2.1.2.2
Parent bin: Cellular respiration > glycolysis > methylglyoxal degradation
